# Vesicle trafficking > multi-pathway trafficking regulation > clathrin coated vesicle (CCV) machinery > TPLATE cargo co-adaptor complex > component TASH3

Organism: Glycine max
Source: MapMan bin assignment (MapMan store resource 533)

Genes assigned to this bin (2):
- LOC100805441 (uncharacterized LOC100805441)
- LOC100788902 (uncharacterized LOC100788902)

Identifier: 22.5.1.7.5
Parent bin: Vesicle trafficking > multi-pathway trafficking regulation > clathrin coated vesicle (CCV) machinery > TPLATE cargo co-adaptor complex
